Organism: Salvia bowleyana
Source: MapMan bin assignment (PLAZA 5.0)

Genes assigned to this bin (4):
SalBow8G5311, SalBow8G1369, SalBow8G5350, SalBow8G2544

MapMan bin: Protein homeostasis > ubiquitin-proteasome system > ubiquitin-fold protein conjugation > SUMO conjugation (sumoylation) > ubiquitin-fold protein (SUMO)
Identifier: 19.2.2.2.1
Parent bin: Protein homeostasis > ubiquitin-proteasome system > ubiquitin-fold protein conjugation > SUMO conjugation (sumoylation)
